Organism: Desulfarculus baarsii DSM 2075. Proteins placed by automatic annotation (unreviewed entries).

Sub-pathway: 2-oxobutanoate from pyruvate
Step 1 of 3: (R)-citramalate synthase (EC 2.3.3.21). Genes: Deba_0943 (E1QFH7)
  pyruvate + acetyl-CoA + H2O = (3R)-citramalate + CoA + H(+) [RHEA:19045]

Sub-pathway: L-isoleucine from 2-oxobutanoate
Step 1 of 4: acetolactate synthase (EC 2.2.1.6). Genes: Deba_0336 (E1QDS6), Deba_0337 (E1QDS7)
  2 pyruvate + H(+) = (2S)-2-acetolactate + CO2 [RHEA:25249]
Step 2 of 4: ketol-acid reductoisomerase (NADP(+)) (EC 1.1.1.86); ketol-acid reductoisomerase [NAD(P)(+)] (EC 1.1.1.383). Genes: ilvC (Deba_0338, E1QDS8)
  (2R)-2,3-dihydroxy-3-methylbutanoate + NADP(+) = (2S)-2-acetolactate + NADPH + H(+) [RHEA:22068]
  (2R,3R)-2,3-dihydroxy-3-methylpentanoate + NADP(+) = (S)-2-ethyl-2-hydroxy-3-oxobutanoate + NADPH + H(+) [RHEA:13493]
Step 3 of 4: dihydroxy-acid dehydratase (EC 4.2.1.9). Genes: ilvD (Deba_0335, E1QDS5)
  (2R,3R)-2,3-dihydroxy-3-methylpentanoate = (S)-3-methyl-2-oxopentanoate + H2O [RHEA:27694]
  (2R)-2,3-dihydroxy-3-methylbutanoate = 3-methyl-2-oxobutanoate + H2O [RHEA:24809]
Step 4 of 4: branched-chain-amino-acid transaminase (EC 2.6.1.42). Genes: Deba_0847 (E1QF81)
  L-isoleucine + 2-oxoglutarate = (S)-3-methyl-2-oxopentanoate + L-glutamate [RHEA:24801]
  L-valine + 2-oxoglutarate = 3-methyl-2-oxobutanoate + L-glutamate [RHEA:24813]
  L-leucine + 2-oxoglutarate = 4-methyl-2-oxopentanoate + L-glutamate [RHEA:18321]

Pathway: L-isoleucine biosynthesis (amino-acid biosynthesis) in Desulfarculus baarsii DSM 2075.
